# Chloroalkane and chloroalkene degradation - Sphingomonas sanguinis
KEGG pathway ssag00625
Organism: Sphingomonas sanguinis (Prokaryotes > Bacteria > Alphaproteobacteria > Sphingomonas)
Genes are placed on KEGG's reference pathway by orthology. The organism may not use every step.
Class: Metabolism > Xenobiotics biodegradation and metabolism

Reactions:
* trans-3-Chloro-2-propene-1-ol => trans-3-Chloroallyl aldehyde. trans-3-Chloro-2-propene-1-ol + NAD+ <=> trans-3-Chloroallyl aldehyde + NADH + H+ (R05233, EC 1.1.1.1). Catalysed by S-(hydroxymethyl)glutathione dehydrogenase / alcohol dehydrogenase: KV697_05500; alcohol dehydrogenase, propanol-preferring: adhP (KV697_11385).
* cis-3-Chloro-2-propene-1-ol => cis-3-Chloroallyl aldehyde. cis-3-Chloro-2-propene-1-ol + NAD+ <=> cis-3-Chloroallyl aldehyde + NADH + H+ (R05234, EC 1.1.1.1). Catalysed by S-(hydroxymethyl)glutathione dehydrogenase / alcohol dehydrogenase: KV697_05500; alcohol dehydrogenase, propanol-preferring: adhP.
